# Cell cycle organisation > cytokinesis > cell-plate formation > SNARE cell-plate vesicle fusion complex

Organism: Asparagus officinalis
Source: MapMan bin assignment (PLAZA 5.0)

Cell cycle organisation > cytokinesis > cell-plate formation > SNARE cell-plate vesicle fusion complex > Qb-SNARE component NPSN11 (1):
evm.TU.AsparagusV1_Unassigned.113.V1.1

Cell cycle organisation > cytokinesis > cell-plate formation > SNARE cell-plate vesicle fusion complex > Qc-SNARE component SYP71 (2):
evm.TU.AsparagusV1_01.2206.V1.1, evm.TU.AsparagusV1_06.1197.V1.1

Cell cycle organisation > cytokinesis > cell-plate formation > SNARE cell-plate vesicle fusion complex > R-SNARE component VAMP721/VAMP722 (5):
- evm.TU.AsparagusV1_02.2096.V1.1
- evm.TU.AsparagusV1_03.1027.V1.1
- evm.TU.AsparagusV1_03.1035.V1.1
- evm.TU.AsparagusV1_07.3861.V1.1
- evm.TU.AsparagusV1_08.3150.V1.1

Identifier: 13.4.2.3
Parent bin: Cell cycle organisation > cytokinesis > cell-plate formation
Child terms with annotated genes: Cell cycle organisation > cytokinesis > cell-plate formation > SNARE cell-plate vesicle fusion complex > Qb-SNARE component NPSN11 (1); Cell cycle organisation > cytokinesis > cell-plate formation > SNARE cell-plate vesicle fusion complex > Qc-SNARE component SYP71 (2); Cell cycle organisation > cytokinesis > cell-plate formation > SNARE cell-plate vesicle fusion complex > R-SNARE component VAMP721/VAMP722 (5)
